Organism: Glycine soja
Source: PlantRegMap
Method: promoter motif matches that lie in conserved elements or pass the FunTFBS conservation filter

Targets with a functional binding site (FunTFBS) (12):
glysoja_003661, glysoja_008992, glysoja_016868, glysoja_022706, glysoja_025082, glysoja_025403, glysoja_025860, glysoja_027332, glysoja_031794, glysoja_031820, glysoja_031957, glysoja_033352

Targets with a motif in a conserved element (100):
glysoja_009246 glysoja_016153 glysoja_010478 glysoja_031847 glysoja_001604 glysoja_001886 glysoja_040580 glysoja_021052 glysoja_016084 glysoja_023891 glysoja_027170 glysoja_042901 glysoja_044681 glysoja_003502 glysoja_010347 glysoja_029653 glysoja_030809 glysoja_016764 glysoja_003302 glysoja_045950 glysoja_013408 glysoja_019469 glysoja_017824 glysoja_007895 glysoja_041743
glysoja_035777 glysoja_025648 glysoja_004762 glysoja_015783 glysoja_026259 glysoja_027974 glysoja_018491 glysoja_017908 glysoja_015648 glysoja_018355 glysoja_029974 glysoja_030869 glysoja_016850 glysoja_027719 glysoja_017555 glysoja_003299 glysoja_022294 glysoja_008931 glysoja_011044 glysoja_034600 glysoja_001461 glysoja_043989 glysoja_036745 glysoja_034813 glysoja_026445
glysoja_020970 glysoja_036884 glysoja_048251 glysoja_028434 glysoja_012985 glysoja_029219 glysoja_002087 glysoja_014927 glysoja_001120 glysoja_034145 glysoja_043971 glysoja_015985 glysoja_039407 glysoja_026258 glysoja_039358 glysoja_020135 glysoja_019791 glysoja_040682 glysoja_013975 glysoja_048383 glysoja_048881 glysoja_033777 glysoja_036009 glysoja_029289 glysoja_030653
glysoja_013880 glysoja_048157 glysoja_021378 glysoja_042361 glysoja_035786 glysoja_024557 glysoja_030011 glysoja_002659 glysoja_048445 glysoja_045728 glysoja_012736 glysoja_044541 glysoja_002803 glysoja_031895 glysoja_009415 glysoja_035882 glysoja_022948 glysoja_023431 glysoja_007401 glysoja_038788 glysoja_036647 glysoja_017640 glysoja_040990 glysoja_037696 glysoja_012447

Regulon: glysoja_011086 targets
